# Pinene, camphor and geraniol degradation - Geobacillus kaustophilus
KEGG pathway gka00907
Organism: Geobacillus kaustophilus (Prokaryotes > Bacteria > Bacilli > Geobacillus)
Projected from a reference pathway through KEGG orthologs, so not all of it need apply to this organism.
Class: Metabolism > Metabolism of terpenoids and polyketides

Reactions
3-Hydroxy-3-(4-methylpent-3-en-1-yl)glutaryl-CoA => 7-Methyl-3-oxo-6-octenoyl-CoA. 3-Hydroxy-3-(4-methylpent-3-en-1-yl)glutaryl-CoA <=> 7-Methyl-3-oxo-6-octenoyl-CoA + Acetate (R08090, EC 4.1.3.4). Catalysed by hydroxymethylglutaryl-CoA lyase: GK1601.
7-Methyl-3-oxo-6-octenoyl-CoA => 5-Methylhex-4-enoyl-CoA. 7-Methyl-3-oxo-6-octenoyl-CoA + CoA <=> 5-Methylhex-4-enoyl-CoA + Acetyl-CoA (R08091, EC 2.3.1.16). Catalysed by acetyl-CoA acyltransferase: GK1320, GK2777, GK3007.
(2E)-5-Methylhexa-2,4-dienoyl-CoA => 3-Hydroxy-5-methylhex-4-enoyl-CoA. (2E)-5-Methylhexa-2,4-dienoyl-CoA + H2O <=> 3-Hydroxy-5-methylhex-4-enoyl-CoA (R08093, EC 4.2.1.17). Catalysed by enoyl-CoA hydratase: GK2039.
5-Methyl-3-oxo-4-hexenoyl-CoA => 3-Methylcrotonyl-CoA. 5-Methyl-3-oxo-4-hexenoyl-CoA + CoA <=> 3-Methylcrotonyl-CoA + Acetyl-CoA (R08095, EC 2.3.1.16). Catalysed by acetyl-CoA acyltransferase: GK1320, GK2777, GK3007.
cis-2-Methyl-5-isopropylhexa-2,5-dienoyl-CoA => 3-Hydroxy-2,6-dimethyl-5-methylene-heptanoyl-CoA. cis-2-Methyl-5-isopropylhexa-2,5-dienoyl-CoA + H2O <=> 3-Hydroxy-2,6-dimethyl-5-methylene-heptanoyl-CoA (R06411, EC 4.2.1.17). Catalysed by enoyl-CoA hydratase: GK2039.
trans-2-Methyl-5-isopropylhexa-2,5-dienoyl-CoA => 3-Hydroxy-2,6-dimethyl-5-methylene-heptanoyl-CoA. trans-2-Methyl-5-isopropylhexa-2,5-dienoyl-CoA + H2O <=> 3-Hydroxy-2,6-dimethyl-5-methylene-heptanoyl-CoA (R06412, EC 4.2.1.17). Catalysed by enoyl-CoA hydratase: GK2039.
